Multi-process regulation > pyrophosphate homeostasis
Brassica rapa, MapMan bin assignment (PLAZA 5.0)

Identifier: 27.6
Parent bin: Multi-process regulation
Child terms with annotated genes: Multi-process regulation > pyrophosphate homeostasis > cytosolic pyrophosphatase (10); Multi-process regulation > pyrophosphate homeostasis > plastidial pyrophosphatase (3); Multi-process regulation > pyrophosphate homeostasis > proton-translocating pyrophosphatase (VHP1) (4)

Multi-process regulation > pyrophosphate homeostasis > cytosolic pyrophosphatase (10):
- BraA02t07435Z
- BraA04t16299Z
- BraA04t18926Z
- BraA05t19097Z
- BraA07t28044Z
- BraA09t35776Z
- BraA09t36825Z
- BraA09t40126Z
- BraA09t42226Z
- BraA10t42364Z

Multi-process regulation > pyrophosphate homeostasis > plastidial pyrophosphatase (3):
BraA02t04993Z, BraA03t09765Z, BraA10t44824Z

Multi-process regulation > pyrophosphate homeostasis > proton-translocating pyrophosphatase (VHP1) (4):
BraA06t24345Z, BraA07t32024Z, BraA08t35074Z, BraA09t41498Z
